MapMan bin: Protein biosynthesis > mRNA quality control > Exon Junction complex (EJC)
Species: Vaccinium macrocarpon
Database: MapMan bin assignment (PLAZA 5.0)
Identifier: 17.3.1
Parent bin: Protein biosynthesis > mRNA quality control
Child terms with annotated genes: Protein biosynthesis > mRNA quality control > Exon Junction complex (EJC) > core components (4); Protein biosynthesis > mRNA quality control > Exon Junction complex (EJC) > peripheral components (6)

Protein biosynthesis > mRNA quality control > Exon Junction complex (EJC) > core components (4):
vmacro16945, vmacro04126, vmacro05443, vmacro18925

Protein biosynthesis > mRNA quality control > Exon Junction complex (EJC) > peripheral components (6):
vmacro12932 vmacro11663 vmacro01776 vmacro01791 vmacro18619 vmacro03027
